L-valine biosynthesis in Xenorhabdus cabanillasii

Class: Amino-acid biosynthesis. Proteins placed by automatic annotation (unreviewed entries).

Sub-pathway: L-valine from pyruvate
Step 1 of 4: acetolactate synthase (EC 2.2.1.6). Genes: BDD26_0264 (A0A3D9UCU7), BDD26_2139 (A0A3D9UDM0), BDD26_2140 (A0A3D9UDS7)
  2 pyruvate + H(+) = (2S)-2-acetolactate + CO2 [RHEA:25249]
Step 2 of 4: ketol-acid reductoisomerase (NADP(+)) (EC 1.1.1.86); ketol-acid reductoisomerase [NAD(P)(+)] (EC 1.1.1.383). Genes: ilvC (BDD26_0270, A0A3D9U912)
  (2R)-2,3-dihydroxy-3-methylbutanoate + NADP(+) = (2S)-2-acetolactate + NADPH + H(+) [RHEA:22068]
  (2R,3R)-2,3-dihydroxy-3-methylpentanoate + NADP(+) = (S)-2-ethyl-2-hydroxy-3-oxobutanoate + NADPH + H(+) [RHEA:13493]
Step 3 of 4: dihydroxy-acid dehydratase (EC 4.2.1.9). Genes: ilvD (BDD26_0267, A0A3D9UBP0)
  (2R)-2,3-dihydroxy-3-methylbutanoate = 3-methyl-2-oxobutanoate + H2O [RHEA:24809]
  (2R,3R)-2,3-dihydroxy-3-methylpentanoate = (S)-3-methyl-2-oxopentanoate + H2O [RHEA:27694]
Step 4 of 4: branched-chain-amino-acid transaminase (EC 2.6.1.42). Genes: ilvE (BDD26_0266, A0A3D9U8E0)
  L-leucine + 2-oxoglutarate = 4-methyl-2-oxopentanoate + L-glutamate [RHEA:18321]
  L-isoleucine + 2-oxoglutarate = (S)-3-methyl-2-oxopentanoate + L-glutamate [RHEA:24801]
  L-valine + 2-oxoglutarate = 3-methyl-2-oxobutanoate + L-glutamate [RHEA:24813]
